Organism: Bacillus thuringiensis serovar kurstaki HD73, genome GCF_000338755.1 (Bacilli); 11 of 12 orthologous groups of one pathway present.

- MetL1, Aspartate kinase (COG0527; EC 2.7.2.4): HD73_RS10260 (WP_000448032.1, 409 aa), HD73_RS20305 (WP_000692453.1, 410 aa)
- Asd, Aspartate-semialdehyde dehydrogenase (COG0136; EC 1.2.1.11): HD73_RS13440 (WP_000726549.1, 347 aa), HD73_RS20310 (WP_000414843.1, 348 aa)
- DapA, 4-hydroxy-tetrahydrodipicolinate synthase (COG0329; EC 4.3.3.7): HD73_RS15820 (WP_001169459.1, 298 aa), HD73_RS20300 (WP_000564764.1, 292 aa)
- DapB, 4-hydroxy-tetrahydrodipicolinate reductase (COG0289; EC 1.17.1.8): HD73_RS09140 (WP_000658809.1, 266 aa)
- DapD, Tetrahydrodipicolinate N-succinyltransferase (COG2171; EC 2.3.1.117): HD73_RS21220 (WP_000783241.1, 240 aa)
- AbgB, N-acetyldiaminopimelate deacetylase (COG1473; EC 3.5.1.47): HD73_RS02520 (WP_000853511.1, 371 aa), HD73_RS04515 (WP_000382125.1, 391 aa), HD73_RS08330 (WP_001082787.1, 389 aa), HD73_RS14180 (WP_000501341.1, 401 aa), HD73_RS19665 (WP_000253669.1, 381 aa), HD73_RS21215 (WP_000218663.1, 376 aa)
- DapF, Diaminopimelate epimerase (COG0253; EC 5.1.1.7): HD73_RS26470 (WP_000077397.1, 288 aa)
- LysA, Diaminopimelate decarboxylase (COG0019; EC 4.1.1.20): HD73_RS08560 (WP_000280652.1, 438 aa)
- ARO8, 2-aminoadipate aminotransferase (COG1167; EC 2.6.1.39): HD73_RS03580 (WP_000891882.1, 466 aa), HD73_RS11050 (WP_000439399.1, 480 aa), HD73_RS11820 (WP_000348034.1, 471 aa), HD73_RS14735 (WP_000454903.1, 480 aa), HD73_RS16325 (WP_000706793.1, 477 aa), HD73_RS16650 (WP_000205600.1, 477 aa), HD73_RS20095 (WP_000454966.1, 477 aa)
- Lys2b, 2-aminoadipate reductase (COG3320; EC 1.2.1.31): HD73_RS02780 (WP_000780001.1, 1193 aa)
- Saccharopine reductase, EC 1.5.1.10 (COG1748): HD73_RS08085 (WP_000862174.1, 394 aa)
Not found in this genome: LysX (COG0189)

Pathway or system: Lysine biosynthesis.
